Nicotinate and nicotinamide metabolism - Anaerocolumna cellulosilytica
KEGG pathway acel00760
Organism: Anaerocolumna cellulosilytica (Prokaryotes > Bacteria > Clostridia > Anaerocolumna)
Genes are placed on KEGG's reference pathway by orthology. The organism may not use every step.
Class: Metabolism > Metabolism of cofactors and vitamins

Reactions:
Nicotinate D-ribonucleotide <=> Deamino-NAD+. ATP + Nicotinate D-ribonucleotide <=> Diphosphate + Deamino-NAD+ (R03005, EC 2.7.7.18). Catalysed by nicotinate-nucleotide adenylyltransferase: nadD (acsn021_25320).
Deamino-NAD+ => NAD+. ATP + Deamino-NAD+ + L-Glutamine + H2O <=> AMP + Diphosphate + NAD+ + L-Glutamate (R00257, EC 6.3.5.1). Catalysed by NAD+ synthase (glutamine-hydrolysing): acsn021_38050.
Nicotinate D-ribonucleotide <=> Nicotinate. Nicotinate D-ribonucleotide + Diphosphate + ADP + Orthophosphate <=> Nicotinate + 5-Phospho-alpha-D-ribose 1-diphosphate + ATP + H2O + H+ (R01724, EC 6.3.4.21). Catalysed by nicotinate phosphoribosyltransferase: acsn021_00770.
Nicotinate D-ribonucleotide => Nicotinate D-ribonucleoside. Nicotinate D-ribonucleotide + H2O <=> Nicotinate D-ribonucleoside + Orthophosphate (R03346, EC 3.1.3.5). Catalysed by 5'-nucleotidase: acsn021_11280; 5'-nucleotidase / UDP-sugar diphosphatase: acsn021_34180.
Nicotinate D-ribonucleoside <=> Nicotinate. Nicotinate D-ribonucleoside + Orthophosphate <=> Nicotinate + alpha-D-Ribose 1-phosphate + H+ (R02295, EC 2.4.2.1). Catalysed by purine-nucleoside phosphorylase: deoD (acsn021_04910).
Deamino-NAD+ => Nicotinate D-ribonucleotide. Deamino-NAD+ + H2O <=> AMP + Nicotinate D-ribonucleotide (R03004, EC 3.6.1.22, 3.6.1.9). Catalysed by NAD+ diphosphatase: acsn021_14540; nucleoside triphosphate diphosphatase: acsn021_02070.
Nicotinamide => Nicotinate. Nicotinamide + H2O <=> Nicotinate + Ammonia (R01268, EC 3.5.1.19). Catalysed by nicotinamidase/pyrazinamidase: acsn021_10360.
NAD+ => Nicotinamide D-ribonucleotide. NAD+ + H2O <=> AMP + Nicotinamide D-ribonucleotide (R00103, EC 3.6.1.22, 3.6.1.9). Catalysed by NAD+ diphosphatase: acsn021_14540; nucleoside triphosphate diphosphatase: acsn021_02070.
Nicotinamide D-ribonucleotide <=> NAD+. ATP + Nicotinamide D-ribonucleotide <=> Diphosphate + NAD+ (R00137, EC 2.7.7.18). Catalysed by nicotinate-nucleotide adenylyltransferase: nadD.
NAD+ => NADP+. ATP + NAD+ <=> ADP + NADP+ (R00104, EC 2.7.1.23). Catalysed by NAD+ kinase: nadK (acsn021_32760).
NAD+ => Nicotinamide. NAD+ + Histone N6-acetyl-L-lysine + H2O <=> Nicotinamide + Histone-L-lysine + O-Acetyl-ADP-ribose + H+ (R10633, EC 2.3.1.286). Catalysed by NAD-dependent protein deacetylase/lipoamidase: sir2 (acsn021_20570).
NAD+ => Nicotinamide. NAD+ + Protein N6-acetyl-L-lysine + H2O <=> Nicotinamide + Protein lysine + O-Acetyl-ADP-ribose + H+ (R10634, EC 2.3.1.286). Catalysed by NAD-dependent protein deacetylase/lipoamidase: sir2.
Nicotinamide D-ribonucleotide => Nicotinamide-beta-riboside. Nicotinamide D-ribonucleotide + H2O <=> Nicotinamide-beta-riboside + Orthophosphate (R02323, EC 3.1.3.5). Catalysed by 5'-nucleotidase: acsn021_11280; 5'-nucleotidase / UDP-sugar diphosphatase: acsn021_34180.
Nicotinamide-beta-riboside <=> Nicotinamide. Nicotinamide-beta-riboside + Orthophosphate <=> Nicotinamide + alpha-D-Ribose 1-phosphate (R02294, EC 2.4.2.1). Catalysed by purine-nucleoside phosphorylase: deoD.
